Fatty acid biosynthesis in Caballeronia pedi

Class: Lipid metabolism. Proteins placed by automatic annotation (unreviewed entries).

Member: enoyl-[acyl-carrier-protein] reductase (NADH) (EC 1.3.1.9). Genes: AWB80_04668 (A0A158C686), AWB80_04862 (A0A158CA39)
  a 2,3-saturated acyl-[ACP] + NAD(+) = a (2E)-enoyl-[ACP] + NADH + H(+) [RHEA:10240]
Member: beta-ketoacyl-[acyl-carrier-protein] synthase III (EC 2.3.1.180). Genes: fabH (AWB80_06494, A0A158D8C9)
  malonyl-[ACP] + acetyl-CoA + H(+) = 3-oxobutanoyl-[ACP] + CO2 + CoA [RHEA:12080]
Member: 3-oxoacyl-[acyl-carrier-protein] reductase (EC 1.1.1.100). Genes: AWB80_06496 (A0A158D833), AWB80_07709 (A0A158DYK7)
  a (3R)-hydroxyacyl-[ACP] + NADP(+) = a 3-oxoacyl-[ACP] + NADPH + H(+) [RHEA:17397]
Other members. Genes: AWB80_01181 (A0A157ZRG8), AWB80_05396 (A0A158CKG8), acpP (AWB80_06497, A0A158D825), AWB80_06498 (A0A158DAK5)
